# Aminobenzoate degradation - Saccharothrix syringae
KEGG pathway ssyi00627
Organism: Saccharothrix syringae (Prokaryotes > Bacteria > Actinomycetota > Saccharothrix)
Projected from a reference pathway through KEGG orthologs, so not all of it need apply to this organism.
Class: Metabolism > Xenobiotics biodegradation and metabolism

Reactions:
Anthranilate => Anthraniloyl-CoA. ATP + Anthranilate + CoA <=> AMP + Diphosphate + Anthraniloyl-CoA (R00982, EC 6.2.1.32). Catalysed by 2-aminobenzoate-CoA ligase: EKG83_10175.
Benzoyl phosphate => Benzoate. Benzoyl phosphate + H2O <=> Benzoate + Orthophosphate (R01421, EC 3.6.1.7). Catalysed by acylphosphatase: EKG83_39985.
4-Hydroxy-3-methoxy-benzaldehyde => Vanillate. 4-Hydroxy-3-methoxy-benzaldehyde + NAD+ + H2O <=> Vanillate + NADH + H+ (R05699, EC 1.2.1.67). Catalysed by vanillin dehydrogenase: EKG83_33900.
4-Hydroxyphenylglyoxylate => 4-Hydroxybenzaldehyde. 4-Hydroxyphenylglyoxylate <=> 4-Hydroxybenzaldehyde + CO2 (R02672, EC 4.1.1.7). Catalysed by benzoylformate decarboxylase: EKG83_05640, EKG83_29365, EKG83_30645, EKG83_33605, EKG83_33690.
Links Ferulate and Feruloyl-CoA. Ferulate + CoA + ATP <=> Feruloyl-CoA + Products of ATP breakdown (R05744, EC 6.2.1.34). Catalysed by trans-feruloyl-CoA synthase: EKG83_20670.
alpha-Oxo-benzeneacetic acid => Benzaldehyde. alpha-Oxo-benzeneacetic acid <=> Benzaldehyde + CO2 (R01764, EC 4.1.1.7). Catalysed by benzoylformate decarboxylase: EKG83_05640, EKG83_29365, EKG83_30645, EKG83_33605, EKG83_33690.
Crotonoyl-CoA => (S)-3-Hydroxybutanoyl-CoA. (S)-3-Hydroxybutanoyl-CoA <=> Crotonoyl-CoA + H2O (R03026, EC 4.2.1.17). Catalysed by enoyl-CoA hydratase: EKG83_40625, EKG83_44275.
Thiobenzamide => Thiobenzamide S-oxide. Thiobenzamide + Oxygen + NADPH + H+ <=> Thiobenzamide S-oxide + NADP+ + H2O (R07836, EC 1.14.13.-). Catalysed by monooxygenase: EKG83_12515.
Thiobenzamide S-oxide => Thiobenzamide S,S-dioxide. Thiobenzamide S-oxide + NADPH + H+ + Oxygen <=> Thiobenzamide S,S-dioxide + NADP+ + H2O (R07837, EC 1.14.13.-). Catalysed by monooxygenase: EKG83_12515.
Benzonitrile => Benzoate. Benzonitrile + 2 H2O <=> Benzoate + Ammonia (R05591, EC 3.5.5.1). Catalysed by nitrilase: EKG83_17180.
Benzamide => Benzoate. Benzamide + H2O <=> Benzoate + Ammonia (R05590, EC 3.5.1.4). Catalysed by amidase: EKG83_10845, EKG83_13595, EKG83_23870, EKG83_30250, EKG83_33235, EKG83_34430.

Other genes on the map:
EKG83_28030: p-hydroxycinnamoyl CoA hydratase/lyase [K18383; EC 4.1.2.61]

Compounds on the reference map, across all species:
Catechol; Anthranilate; Phenol; 4-Hydroxybenzoate; Benzoate; 2,3-Dihydroxybenzoate; 3,4-Dihydroxybenzoate; Benzaldehyde; Aniline; p-Benzoquinone; Benzoyl-CoA; Hydroquinone; 4-Aminobenzoate; 3-Hydroxyanthranilate; 4-Hydroxybenzaldehyde; 4-Hydroxy-3-methoxy-benzaldehyde; 4-Nitrophenol; Crotonoyl-CoA; 1,2,3-Trihydroxybenzene; (S)-3-Hydroxybutanoyl-CoA; Gallate; o-Methoxyphenol; (R)-Mandelate; (S)-Mandelate; 2-Aminophenol; alpha-Oxo-benzeneacetic acid; Phloroglucinol; 2-Maleylacetate; 4-Nitrocatechol; Anthraniloyl-CoA; 4-Hydroxyaniline; Hydroxylaminobenzene; Phenolic phosphate; Benzene-1,2,4-triol; 4-Hydroxybenzoyl-CoA; (S)-4-Hydroxymandelate; 4-Nitrophenyl phosphate; 4-Hydroxyphenylglyoxylate; 2-Pyrone-4,6-dicarboxylate; 2-Aminomuconate semialdehyde; (1E)-4-Oxobut-1-ene-1,2,4-tricarboxylate; 4-Carboxy-2-hydroxymuconate semialdehyde; 2-Amino-5-oxocyclohex-1-enecarbonyl-CoA; 3-O-Methylgallate; Benzoyl phosphate; Vanillyl alcohol; 4-Aminobenzenesulfonate; Terephthalate; Parathion; Aminoparathion; Paraoxon; Diethylthiophosphoric acid; Diethylphosphoric acid; Vanillate; 4-Carboxy-4'-sulfoazobenzene; 4-Sulfocatechol; 3-Sulfomuconate; 4-Sulfolactone; Dihydrophloroglucinol; Nitrobenzene; Nitrosobenzene; 2-Hydroxy-1,4-benzoquinone; (R)-Mandelamide; 1,4-Cyclohexanedione; Benzonitrile; Benzamide; Syringic acid; 3-Nitrophenol; 3-Hydroxyaminophenol; Aminohydroquinone; Phenylboronic acid; o-Nitrobenzoate; o-Hydroxylaminobenzoate; Cyclopropanecarboxylate; Cyclopropanecarboxyl-CoA; 3-Hydroxy-5-oxohexanoate; 3-Hydroxy-5-oxohexanoyl-CoA; Thiobenzamide; Thiobenzamide S-oxide; Thiobenzamide S,S-dioxide; 5-Carboxyvanillic acid; 4-Carboxy-2-hydroxy-6-methoxy-6-oxohexa-2,4-dienoate; 5,5'-Dehydrodivanillate; 2,2',3-Trihydroxy-3'-methoxy-5,5'-dicarboxybiphenyl; 4-[2-(5-Carboxy-2-hydroxy-3-methoxyphenyl)-2-oxoethylidene]-2-hydroxy-2-pentenedioate; 4-Aminocatechol

Related pathways:
Chlorocyclohexane and chlorobenzene degradation; Benzoate degradation; Tryptophan metabolism
